# Thiamine metabolism - Jatropha curcas (Barbados nut)
KEGG pathway jcu00730
Organism: Jatropha curcas (Barbados nut) (Eukaryotes > Plants > Eudicots > Spurge family)
Genes are placed on KEGG's reference pathway by orthology. The organism may not use every step.
Class: Metabolism > Metabolism of cofactors and vitamins

[Thiamine biosynthesis, plants, AIR (+ NAD+) => TMP/thiamine/TPP (module M00897, complete in this genome)]
1. Glycine + NAD+ => ADP-5-ethyl-4-methylthiazole-2-carboxylate. NAD+ + Glycine + [Protein]-L-cysteine <=> ADP-5-ethyl-4-methylthiazole-2-carboxylate + Nicotinamide + [Protein]-dehydroalanine + 3 H2O (R10685, EC 2.4.2.60). Catalysed by cysteine-dependent adenosine diphosphate thiazole synthase: THI1 (105632894).
2. ADP-5-ethyl-4-methylthiazole-2-carboxylate => 2-(2-Carboxy-4-methylthiazol-5-yl)ethyl phosphate. Reaction R10711. No gene is listed for this step.
3. New starting compound: Aminoimidazole ribotide => 4-Amino-2-methyl-5-(phosphooxymethyl)pyrimidine. Aminoimidazole ribotide + S-Adenosyl-L-methionine <=> 4-Amino-2-methyl-5-(phosphooxymethyl)pyrimidine + 5'-Deoxyadenosine + L-Methionine + Formate + CO (R03472, EC 4.1.99.17). Catalysed by phosphomethylpyrimidine synthase: THIC (105630703).
4. 4-Amino-2-methyl-5-(phosphooxymethyl)pyrimidine => 4-Amino-5-hydroxymethyl-2-methylpyrimidine diphosphate. ATP + 4-Amino-2-methyl-5-(phosphooxymethyl)pyrimidine <=> ADP + 4-Amino-5-hydroxymethyl-2-methylpyrimidine diphosphate (R04509, EC 2.7.4.7). Catalysed by hydroxymethylpyrimidine kinase / phosphomethylpyrimidine kinase / thiamine-phosphate diphosphorylase: TH1 (105633335).
5. 4-Amino-5-hydroxymethyl-2-methylpyrimidine diphosphate + 2-(2-Carboxy-4-methylthiazol-5-yl)ethyl phosphate => Thiamin monophosphate. 4-Amino-5-hydroxymethyl-2-methylpyrimidine diphosphate + 2-(2-Carboxy-4-methylthiazol-5-yl)ethyl phosphate <=> Thiamin monophosphate + Diphosphate + CO2 (R10712, EC 2.5.1.3). Catalysed by hydroxymethylpyrimidine kinase / phosphomethylpyrimidine kinase / thiamine-phosphate diphosphorylase: TH1.
6. Thiamin monophosphate => Thiamine. Thiamin monophosphate + H2O <=> Thiamine + Orthophosphate (R02135, EC 3.1.3.100). Catalysed by ribosome biogenesis GTPase / thiamine phosphate phosphatase: 105644797; thiamine phosphate phosphatase / amino-HMP aminohydrolase: 105647767, 105644472.
7. Thiamine => Thiamin diphosphate. ATP + Thiamine <=> AMP + Thiamin diphosphate (R00619, EC 2.7.6.2). Catalysed by thiamine pyrophosphokinase: TPK1 (105642503).

[Thiamine salvage pathway, HMP/HET => TMP (module M00899, complete in this genome)]
1. 5-(2-Hydroxyethyl)-4-methylthiazole => 4-Methyl-5-(2-phosphooxyethyl)thiazole. ATP + 5-(2-Hydroxyethyl)-4-methylthiazole <=> ADP + 4-Methyl-5-(2-phosphooxyethyl)thiazole (R04448, EC 2.7.1.50). Catalysed by hydroxyethylthiazole kinase: 105650381.
2. New starting compound: 4-Amino-5-hydroxymethyl-2-methylpyrimidine => 4-Amino-2-methyl-5-(phosphooxymethyl)pyrimidine. ATP + 4-Amino-5-hydroxymethyl-2-methylpyrimidine <=> ADP + 4-Amino-2-methyl-5-(phosphooxymethyl)pyrimidine (R03471, EC 2.7.1.49). Catalysed by hydroxymethylpyrimidine kinase / phosphomethylpyrimidine kinase / thiamine-phosphate diphosphorylase: TH1.
3. 4-Amino-2-methyl-5-(phosphooxymethyl)pyrimidine => 4-Amino-5-hydroxymethyl-2-methylpyrimidine diphosphate. Reaction R04509 (TH1), as in step 4 of module M00897.
4. 4-Amino-5-hydroxymethyl-2-methylpyrimidine diphosphate + 4-Methyl-5-(2-phosphooxyethyl)thiazole => Thiamin monophosphate. 4-Amino-5-hydroxymethyl-2-methylpyrimidine diphosphate + 4-Methyl-5-(2-phosphooxyethyl)thiazole <=> Diphosphate + Thiamin monophosphate (R03223, EC 2.5.1.3). Catalysed by hydroxymethylpyrimidine kinase / phosphomethylpyrimidine kinase / thiamine-phosphate diphosphorylase: TH1.

[Further reactions]
Thiamin diphosphate => Thiamin monophosphate. Thiamin diphosphate + H2O <=> Thiamin monophosphate + Orthophosphate (R00615, EC 3.6.1.15, 3.6.1.-). Catalysed by nucleoside-triphosphatase: 105628568; ribosome biogenesis GTPase / thiamine phosphate phosphatase: 105644797.
Thiamin diphosphate => Thiamin triphosphate. Thiamin diphosphate + ADP <=> Thiamin triphosphate + AMP (R11319, EC 2.7.4.3). Catalysed by adenylate kinase: 105635205, 105633458, 105632817, AMK2 (105640111), 105640218, 105640222, 105644781.
N-Formyl-4-amino-5-aminomethyl-2-methylpyrimidine => 4-Amino-5-aminomethyl-2-methylpyrimidine. N-Formyl-4-amino-5-aminomethyl-2-methylpyrimidine + H2O <=> 4-Amino-5-aminomethyl-2-methylpyrimidine + Formate (R11313, EC 3.5.1.-). Catalysed by formylaminopyrimidine deformylase / aminopyrimidine aminohydrolase: 105643527.
4-Amino-5-aminomethyl-2-methylpyrimidine => 4-Amino-5-hydroxymethyl-2-methylpyrimidine. 4-Amino-5-aminomethyl-2-methylpyrimidine + H2O <=> 4-Amino-5-hydroxymethyl-2-methylpyrimidine + Ammonia (R09993, EC 3.5.99.-). Catalysed by formylaminopyrimidine deformylase / aminopyrimidine aminohydrolase: 105643527; thiamine phosphate phosphatase / amino-HMP aminohydrolase: 105647767, 105644472.
D-Glyceraldehyde 3-phosphate + Pyruvate => 1-Deoxy-D-xylulose 5-phosphate. Pyruvate + D-Glyceraldehyde 3-phosphate <=> 1-Deoxy-D-xylulose 5-phosphate + CO2 (R05636, EC 2.2.1.7). Catalysed by 1-deoxy-D-xylulose-5-phosphate synthase: 105631848, 105628480, 105641710, DXPS3 (105637677).
[Enzyme]-cysteine + L-Cysteine => [Enzyme]-S-sulfanylcysteine. [Enzyme]-cysteine + L-Cysteine <=> [Enzyme]-S-sulfanylcysteine + L-Alanine (R07460, EC 2.8.1.7). Catalysed by cysteine desulfurase: NFS1 (105639900).

[Modules complete in this genome]
Thiamine biosynthesis, plants, AIR (+ NAD+) => TMP/thiamine/TPP (M00897)
Thiamine salvage pathway, HMP/HET => TMP (M00899)
